GSMUA_Achr1G25120_001 targets
Musa acuminata, PlantRegMap

Method: promoter scan with the factor's binding motif, no further support

Genes with the motif in their promoter (1169):
GSMUA_AchrUn_randomG07590_001, GSMUA_Achr4G22790_001, GSMUA_Achr4G01440_001, GSMUA_Achr5G05890_001, GSMUA_Achr3G24700_001, GSMUA_Achr2G18320_001, GSMUA_AchrUn_randomG22740_001, GSMUA_Achr7G16950_001, GSMUA_Achr8G15150_001, GSMUA_Achr4G05710_001, GSMUA_Achr11G04400_001, GSMUA_Achr9G12310_001, GSMUA_Achr2G12410_001, GSMUA_Achr9G03480_001, GSMUA_Achr5G09670_001, GSMUA_Achr5G00960_001, GSMUA_Achr9G06460_001, GSMUA_Achr11G06690_001, GSMUA_Achr11G19080_001, GSMUA_Achr4G24870_001, GSMUA_Achr11G24060_001, GSMUA_Achr11G15710_001, GSMUA_Achr9G17810_001, GSMUA_Achr4G15190_001, GSMUA_Achr3G03610_001,
GSMUA_Achr11G05200_001, GSMUA_Achr2G02180_001, GSMUA_Achr1G03040_001, GSMUA_Achr9G11420_001, GSMUA_Achr2G13900_001, GSMUA_Achr1G12760_001, GSMUA_Achr1G26350_001, GSMUA_Achr11G02730_001, GSMUA_Achr4G08750_001, GSMUA_Achr4G20850_001, GSMUA_AchrUn_randomG04190_001, GSMUA_AchrUn_randomG18160_001, GSMUA_Achr4G04810_001, GSMUA_AchrUn_randomG16030_001, GSMUA_Achr7G22500_001, GSMUA_Achr1G05950_001, GSMUA_Achr5G08650_001, GSMUA_Achr9G12940_001, GSMUA_Achr4G26770_001, GSMUA_Achr6G36060_001, GSMUA_Achr8G28960_001, GSMUA_Achr8G03550_001, GSMUA_AchrUn_randomG29230_001, GSMUA_Achr6G27520_001, GSMUA_Achr3G31210_001,
GSMUA_Achr8G17490_001, GSMUA_Achr11G03160_001, GSMUA_Achr2G06990_001, GSMUA_Achr7G05890_001, GSMUA_Achr1G01940_001, GSMUA_Achr10G25070_001, GSMUA_Achr7G19820_001, GSMUA_Achr1G01370_001, GSMUA_Achr7G03020_001, GSMUA_Achr11G21490_001, GSMUA_Achr6G36540_001, GSMUA_Achr1G18610_001, GSMUA_AchrUn_randomG20880_001, GSMUA_Achr11G08362_001, GSMUA_Achr8G11120_001, GSMUA_Achr5G22800_001, GSMUA_Achr6G01860_001, GSMUA_Achr10G16010_001, GSMUA_Achr9G07380_001, GSMUA_Achr1G09070_001, GSMUA_Achr9G05220_001, GSMUA_Achr5G12740_001, GSMUA_Achr10G27520_001, GSMUA_Achr10G01350_001, GSMUA_Achr10G00790_001,
GSMUA_Achr6G15240_001, GSMUA_Achr5G04650_001, GSMUA_Achr3G25640_001, GSMUA_Achr6G28350_001, GSMUA_Achr11G06050_001, GSMUA_Achr2G01030_001, GSMUA_AchrUn_randomG06230_001, GSMUA_Achr7G17640_001, GSMUA_Achr7G26240_001, GSMUA_Achr11G05570_001, GSMUA_Achr3G14810_001, GSMUA_Achr7G09910_001, GSMUA_Achr1G27030_001, GSMUA_Achr10G15940_001, GSMUA_Achr10G11570_001, GSMUA_Achr6G15470_001, GSMUA_Achr9G27302_001, GSMUA_Achr3G01210_001, GSMUA_Achr9G30280_001, GSMUA_Achr5G00360_001, GSMUA_Achr6G10810_001, GSMUA_Achr7G22400_001, GSMUA_Achr10G07260_001, GSMUA_Achr4G03230_001, GSMUA_Achr4G07930_001,
GSMUA_Achr10G00350_001, GSMUA_Achr8G28400_001, GSMUA_Achr6G01730_001, GSMUA_Achr7G10620_001, GSMUA_Achr7G03970_001, GSMUA_AchrUn_randomG02460_001, GSMUA_Achr3G13280_001, GSMUA_Achr8G13880_001, GSMUA_Achr10G08490_001, GSMUA_Achr9G23110_001, GSMUA_Achr2G02210_001, GSMUA_Achr5G07160_001, GSMUA_Achr7G26760_001, GSMUA_Achr11G10990_001, GSMUA_Achr7G05720_001, GSMUA_Achr4G13370_001, GSMUA_Achr5G16760_001, GSMUA_Achr3G09960_001, GSMUA_Achr11G17660_001, GSMUA_Achr4G09030_001, GSMUA_Achr7G00740_001, GSMUA_Achr6G31200_001, GSMUA_Achr9G24410_001, GSMUA_AchrUn_randomG04600_001, GSMUA_Achr4G21390_001,
GSMUA_Achr9G25890_001, GSMUA_Achr5G09660_001, GSMUA_Achr11G10620_001, GSMUA_Achr7G22090_001, GSMUA_Achr11G14750_001, GSMUA_Achr5G26140_001, GSMUA_Achr1G05430_001, GSMUA_Achr4G15680_001, GSMUA_Achr7G25970_001, GSMUA_Achr2G12650_001, GSMUA_Achr4G16720_001, GSMUA_Achr10G12550_001, GSMUA_AchrUn_randomG07820_001, GSMUA_Achr11G00930_001, GSMUA_Achr9G29640_001, GSMUA_Achr8G29790_001, GSMUA_Achr5G04080_001, GSMUA_Achr4G24030_001, GSMUA_Achr9G20550_001, GSMUA_Achr5G29600_001, GSMUA_Achr9G16280_001, GSMUA_Achr3G10030_001, GSMUA_Achr3G30630_001, GSMUA_Achr2G15710_001, GSMUA_Achr11G24230_001,
GSMUA_Achr2G09190_001, GSMUA_Achr9G13200_001, GSMUA_Achr7G20070_001, GSMUA_Achr11G22890_001, GSMUA_Achr4G26660_001, GSMUA_Achr3G08230_001, GSMUA_Achr4G03830_001, GSMUA_Achr8G06280_001, GSMUA_Achr4G15240_001, GSMUA_Achr1G10470_001, GSMUA_Achr2G02100_001, GSMUA_Achr9G27240_001, GSMUA_AchrUn_randomG19740_001, GSMUA_Achr10G23280_001, GSMUA_Achr4G32130_001, GSMUA_Achr6G00690_001, GSMUA_Achr11G15700_001, GSMUA_Achr8G20540_001, GSMUA_Achr9G20940_001, GSMUA_Achr9G03290_001, GSMUA_Achr8G00310_001, GSMUA_Achr10G04270_001, GSMUA_Achr5G01870_001, GSMUA_Achr5G06080_001, GSMUA_Achr2G14540_001,
GSMUA_Achr10G06000_001, GSMUA_Achr3G31410_001, GSMUA_AchrUn_randomG02240_001, GSMUA_Achr10G10370_001, GSMUA_Achr9G26860_001, GSMUA_Achr3G31190_001, GSMUA_Achr5G24200_001, GSMUA_Achr6G31670_001, GSMUA_Achr4G29500_001, GSMUA_Achr4G12880_001, GSMUA_Achr10G03350_001, GSMUA_Achr6G07170_001, GSMUA_Achr10G19670_001, GSMUA_Achr8G21930_001, GSMUA_Achr10G02420_001, GSMUA_Achr11G12250_001, GSMUA_Achr6G00050_001, GSMUA_AchrUn_randomG04110_001, GSMUA_Achr5G10550_001, GSMUA_Achr9G02760_001, GSMUA_Achr5G00670_001, GSMUA_Achr1G10020_001, GSMUA_Achr6G16713_001, GSMUA_Achr8G30010_001, GSMUA_Achr9G29100_001,
GSMUA_Achr3G14520_001, GSMUA_Achr1G12750_001, GSMUA_Achr9G07990_001, GSMUA_Achr3G03360_001, GSMUA_Achr5G15500_001, GSMUA_Achr9G21530_001, GSMUA_AchrUn_randomG09780_001, GSMUA_Achr10G31470_001, GSMUA_Achr3G19840_001, GSMUA_Achr3G15140_001, GSMUA_Achr6G12890_001, GSMUA_Achr5G15910_001, GSMUA_Achr2G04560_001, GSMUA_Achr10G23050_001, GSMUA_Achr6G17230_001, GSMUA_Achr2G07990_001, GSMUA_Achr5G04840_001, GSMUA_Achr6G18592_001, GSMUA_Achr7G04670_001, GSMUA_Achr3G04790_001, GSMUA_Achr8G14400_001, GSMUA_Achr11G21030_001, GSMUA_AchrUn_randomG09720_001, GSMUA_Achr10G28450_001, GSMUA_Achr6G21490_001,
GSMUA_Achr5G13160_001, GSMUA_Achr3G12482_001, GSMUA_Achr1G21350_001, GSMUA_Achr10G28440_001, GSMUA_Achr10G02640_001, GSMUA_Achr4G25430_001, GSMUA_Achr3G10840_001, GSMUA_Achr9G12090_001, GSMUA_Achr10G21090_001, GSMUA_Achr7G27200_001, GSMUA_Achr5G06280_001, GSMUA_Achr2G03220_001, GSMUA_Achr7G11990_001, GSMUA_AchrUn_randomG09150_001, GSMUA_Achr1G18330_001, GSMUA_Achr6G13940_001, GSMUA_AchrUn_randomG14050_001, GSMUA_Achr3G27322_001, GSMUA_AchrUn_randomG24800_001, GSMUA_Achr10G20870_001, GSMUA_Achr3G32360_001, GSMUA_Achr7G04530_001, GSMUA_Achr9G08550_001, GSMUA_Achr1G05680_001, GSMUA_Achr9G27930_001,
GSMUA_Achr9G24420_001, GSMUA_Achr7G10810_001, GSMUA_Achr5G23830_001, GSMUA_Achr7G26710_001, GSMUA_Achr6G35850_001, GSMUA_Achr1G18530_001, GSMUA_Achr9G12590_001, GSMUA_Achr10G05360_001, GSMUA_Achr4G14790_001, GSMUA_Achr7G05800_001, GSMUA_Achr4G10260_001, GSMUA_Achr4G07170_001, GSMUA_Achr4G11942_001, GSMUA_Achr8G06460_001, GSMUA_Achr4G02700_001, GSMUA_Achr6G06070_001, GSMUA_Achr3G02240_001, GSMUA_Achr5G00930_001, GSMUA_Achr5G08000_001, GSMUA_Achr7G25220_001, GSMUA_Achr10G25680_001, GSMUA_AchrUn_randomG12390_001, GSMUA_Achr5G04910_001, GSMUA_Achr9G01330_001, GSMUA_Achr4G26780_001,
GSMUA_Achr7G25980_001, GSMUA_AchrUn_randomG15220_001, GSMUA_AchrUn_randomG08880_001, GSMUA_AchrUn_randomG24690_001, GSMUA_Achr3G23960_001, GSMUA_Achr8G29200_001, GSMUA_Achr7G27640_001, GSMUA_Achr4G02240_001, GSMUA_Achr5G18330_001, GSMUA_Achr6G26910_001, GSMUA_Achr11G13220_001, GSMUA_Achr10G07270_001, GSMUA_Achr4G24150_001, GSMUA_Achr4G00610_001, GSMUA_Achr9G04430_001, GSMUA_Achr6G17520_001, GSMUA_Achr6G06530_001, GSMUA_Achr2G00240_001, GSMUA_Achr1G02900_001, GSMUA_Achr4G30630_001, GSMUA_Achr10G18630_001, GSMUA_Achr2G22970_001, GSMUA_Achr2G10900_001, GSMUA_Achr1G20260_001, GSMUA_Achr9G14590_001,
GSMUA_Achr11G07820_001, GSMUA_AchrUn_randomG05210_001, GSMUA_Achr3G16590_001, GSMUA_Achr1G08180_001, GSMUA_Achr5G10270_001, GSMUA_Achr4G08640_001, GSMUA_Achr2G03050_001, GSMUA_Achr10G07980_001, GSMUA_Achr6G30120_001, GSMUA_Achr10G05020_001, GSMUA_Achr11G14380_001, GSMUA_Achr1G00070_001, GSMUA_Achr3G28230_001, GSMUA_Achr2G00860_001, GSMUA_AchrUn_randomG06460_001, GSMUA_Achr10G23230_001, GSMUA_Achr5G03950_001, GSMUA_Achr8G18490_001, GSMUA_Achr4G20960_001, GSMUA_Achr9G25530_001, GSMUA_Achr4G15560_001, GSMUA_Achr7G11260_001, GSMUA_Achr7G07140_001, GSMUA_Achr6G11690_001, GSMUA_AchrUn_randomG16010_001,
GSMUA_Achr8G02430_001, GSMUA_Achr9G13420_001, GSMUA_Achr2G01370_001, GSMUA_Achr8G18380_001, GSMUA_Achr10G20070_001, GSMUA_Achr8G07610_001, GSMUA_Achr9G21860_001, GSMUA_Achr9G25160_001, GSMUA_Achr1G08640_001, GSMUA_AchrUn_randomG11850_001, GSMUA_Achr9G01920_001, GSMUA_Achr5G18480_001, GSMUA_Achr10G04570_001, GSMUA_Achr9G10440_001, GSMUA_Achr11G12970_001, GSMUA_AchrUn_randomG07950_001, GSMUA_Achr2G12520_001, GSMUA_Achr11G11270_001, GSMUA_Achr4G27760_001, GSMUA_Achr10G15870_001, GSMUA_Achr4G30480_001, GSMUA_Achr3G32270_001, GSMUA_Achr10G26120_001, GSMUA_Achr2G18040_001, GSMUA_Achr5G04960_001,
GSMUA_Achr4G08280_001, GSMUA_Achr11G14590_001, GSMUA_Achr9G00110_001, GSMUA_Achr1G09130_001, GSMUA_Achr5G29740_001, GSMUA_Achr6G06350_001, GSMUA_Achr9G02990_001, GSMUA_Achr3G26710_001, GSMUA_Achr10G11230_001, GSMUA_Achr1G22930_001, GSMUA_Achr5G22070_001, GSMUA_Achr2G01600_001, GSMUA_Achr6G34510_001, GSMUA_Achr8G33150_001, GSMUA_Achr6G01420_001, GSMUA_Achr2G06460_001, GSMUA_Achr3G30490_001, GSMUA_Achr5G28960_001, GSMUA_Achr7G10080_001, GSMUA_Achr4G25610_001, GSMUA_AchrUn_randomG06070_001, GSMUA_Achr9G13890_001, GSMUA_Achr6G21380_001, GSMUA_Achr6G18250_001, GSMUA_Achr11G20110_001,
GSMUA_AchrUn_randomG00130_001, GSMUA_Achr4G07730_001, GSMUA_Achr11G13080_001, GSMUA_Achr4G32020_001, GSMUA_Achr4G25783_001, GSMUA_Achr10G04580_001, GSMUA_Achr10G16990_001, GSMUA_Achr8G10620_001, GSMUA_Achr10G03920_001, GSMUA_Achr3G07230_001, GSMUA_Achr6G19400_001, GSMUA_Achr3G16480_001, GSMUA_Achr11G11080_001, GSMUA_Achr10G14250_001, GSMUA_Achr7G16480_001, GSMUA_Achr2G13630_001, GSMUA_Achr2G12640_001, GSMUA_Achr8G30950_001, GSMUA_Achr7G10800_001, GSMUA_Achr1G12490_001, GSMUA_Achr9G14900_001, GSMUA_Achr5G18190_001, GSMUA_Achr6G25480_001, GSMUA_Achr6G33410_001, GSMUA_Achr11G10720_001,
GSMUA_Achr5G14930_001, GSMUA_Achr3G30350_001, GSMUA_Achr9G14690_001, GSMUA_Achr9G03350_001, GSMUA_Achr11G19030_001, GSMUA_Achr1G19960_001, GSMUA_Achr5G20350_001, GSMUA_Achr5G01200_001, GSMUA_Achr8G20340_001, GSMUA_Achr2G20930_001, GSMUA_Achr10G17420_001, GSMUA_Achr10G09220_001, GSMUA_Achr3G27710_001, GSMUA_Achr1G23960_001, GSMUA_Achr10G22320_001, GSMUA_AchrUn_randomG21420_001, GSMUA_Achr6G08380_001, GSMUA_Achr9G25690_001, GSMUA_Achr10G08570_001, GSMUA_Achr8G32040_001, GSMUA_Achr10G24520_001, GSMUA_Achr1G22840_001, GSMUA_Achr3G11600_001, GSMUA_Achr5G02630_001, GSMUA_Achr8G19880_001,
GSMUA_Achr6G00340_001, GSMUA_Achr9G15640_001, GSMUA_Achr8G28130_001, GSMUA_AchrUn_randomG18840_001, GSMUA_Achr2G22010_001, GSMUA_Achr6G14830_001, GSMUA_Achr7G20940_001, GSMUA_Achr8G09190_001, GSMUA_Achr8G00710_001, GSMUA_Achr7G20520_001, GSMUA_Achr10G00180_001, GSMUA_Achr7G24350_001, GSMUA_Achr1G02724_001, GSMUA_Achr9G13970_001, GSMUA_Achr4G24610_001, GSMUA_Achr6G21320_001, GSMUA_Achr1G20770_001, GSMUA_AchrUn_randomG00250_001, GSMUA_Achr8G33620_001, GSMUA_Achr6G02080_001, GSMUA_Achr11G06700_001, GSMUA_Achr7G02260_001, GSMUA_AchrUn_randomG22570_001, GSMUA_Achr1G24060_001, GSMUA_Achr4G12340_001,
GSMUA_Achr2G21420_001, GSMUA_Achr2G06940_001, GSMUA_Achr3G22810_001, GSMUA_Achr8G23710_001, GSMUA_AchrUn_randomG08890_001, GSMUA_Achr3G32380_001, GSMUA_Achr3G29940_001, GSMUA_Achr1G21510_001, GSMUA_Achr8G22810_001, GSMUA_Achr5G10700_001, GSMUA_Achr1G06370_001, GSMUA_Achr1G05970_001, GSMUA_Achr5G07110_001, GSMUA_Achr1G03750_001, GSMUA_Achr2G00250_001, GSMUA_Achr4G06130_001, GSMUA_Achr9G14702_001, GSMUA_Achr4G26760_001, GSMUA_Achr1G23600_001, GSMUA_Achr6G29250_001, GSMUA_Achr8G00680_001, GSMUA_Achr1G01910_001, GSMUA_Achr4G16250_001, GSMUA_Achr9G24540_001, GSMUA_Achr8G06210_001,
GSMUA_Achr11G20870_001, GSMUA_Achr7G21790_001, GSMUA_Achr9G15990_001, GSMUA_Achr2G19360_001, GSMUA_AchrUn_randomG07460_001, GSMUA_Achr11G09740_001, GSMUA_Achr5G13120_001, GSMUA_Achr3G12850_001, GSMUA_Achr3G05460_001, GSMUA_Achr6G33590_001, GSMUA_Achr3G18500_001, GSMUA_Achr8G04850_001, GSMUA_Achr2G15240_001, GSMUA_Achr5G12730_001, GSMUA_Achr11G16770_001, GSMUA_Achr3G06270_001, GSMUA_Achr6G05550_001, GSMUA_Achr3G15220_001, GSMUA_Achr11G14650_001, GSMUA_Achr9G20620_001, GSMUA_Achr11G17950_001, GSMUA_Achr11G12050_001, GSMUA_Achr4G23650_001, GSMUA_Achr2G13500_001, GSMUA_Achr7G10100_001,
GSMUA_Achr9G01540_001, GSMUA_Achr4G25100_001, GSMUA_Achr7G03040_001, GSMUA_Achr2G16500_001, GSMUA_Achr7G14740_001, GSMUA_Achr8G22890_001, GSMUA_Achr5G06810_001, GSMUA_Achr5G03042_001, GSMUA_Achr2G15540_001, GSMUA_Achr3G06720_001, GSMUA_Achr4G22300_001, GSMUA_AchrUn_randomG01240_001, GSMUA_Achr2G23160_001, GSMUA_Achr4G33560_001, GSMUA_Achr9G22840_001, GSMUA_Achr5G10630_001, GSMUA_Achr10G06740_001, GSMUA_Achr6G01440_001, GSMUA_Achr8G26500_001, GSMUA_Achr9G22550_001, GSMUA_Achr6G18260_001, GSMUA_Achr11G18080_001, GSMUA_Achr11G08000_001, GSMUA_Achr7G05840_001, GSMUA_Achr3G27470_001,
GSMUA_Achr1G00530_001, GSMUA_Achr2G09180_001, GSMUA_Achr2G05820_001, GSMUA_Achr1G05440_001, GSMUA_Achr5G02613_001, GSMUA_Achr1G15720_001, GSMUA_Achr9G01640_001, GSMUA_Achr5G12540_001, GSMUA_Achr4G04680_001, GSMUA_Achr7G06920_001, GSMUA_Achr6G26060_001, GSMUA_Achr7G22710_001, GSMUA_Achr4G23690_001, GSMUA_Achr5G07170_001, GSMUA_Achr7G26350_001, GSMUA_Achr4G19700_001, GSMUA_AchrUn_randomG02210_001, GSMUA_Achr2G04350_001, GSMUA_Achr1G03870_001, GSMUA_Achr5G24060_001, GSMUA_Achr2G22820_001, GSMUA_Achr6G18020_001, GSMUA_Achr2G00850_001, GSMUA_Achr9G08420_001, GSMUA_Achr11G11090_001,
GSMUA_Achr6G02640_001, GSMUA_Achr9G22560_001, GSMUA_Achr8G12030_001, GSMUA_Achr5G27350_001, GSMUA_Achr2G07260_001, GSMUA_AchrUn_randomG02580_001, GSMUA_Achr5G22250_001, GSMUA_Achr7G14260_001, GSMUA_Achr5G24310_001, GSMUA_Achr5G03070_001, GSMUA_Achr11G26630_001, GSMUA_Achr10G24170_001, GSMUA_Achr6G07410_001, GSMUA_Achr4G17850_001, GSMUA_Achr7G20840_001, GSMUA_Achr1G11500_001, GSMUA_Achr6G25380_001, GSMUA_Achr2G23030_001, GSMUA_Achr11G16030_001, GSMUA_Achr10G04250_001, GSMUA_Achr8G15620_001, GSMUA_Achr4G01580_001, GSMUA_Achr7G11360_001, GSMUA_Achr11G18860_001, GSMUA_Achr8G25880_001,
GSMUA_Achr3G15700_001, GSMUA_Achr2G20600_001, GSMUA_Achr1G08310_001, GSMUA_Achr5G13170_001, GSMUA_Achr10G22370_001, GSMUA_Achr8G21280_001, GSMUA_Achr3G16040_001, GSMUA_Achr7G19570_001, GSMUA_Achr3G23432_001, GSMUA_Achr3G02230_001, GSMUA_Achr7G22160_001, GSMUA_Achr5G02520_001, GSMUA_Achr5G26150_001, GSMUA_Achr9G04830_001, GSMUA_Achr10G21990_001, GSMUA_Achr2G01300_001, GSMUA_Achr8G10280_001, GSMUA_Achr7G05960_001, GSMUA_Achr6G11470_001, GSMUA_Achr5G07640_001, GSMUA_Achr8G13990_001, GSMUA_Achr5G06710_001, GSMUA_Achr3G00520_001, GSMUA_Achr10G06430_001, GSMUA_Achr4G29450_001,
GSMUA_Achr4G05740_001, GSMUA_Achr4G03270_001, GSMUA_Achr6G03110_001, GSMUA_Achr9G15050_001, GSMUA_Achr3G31940_001, GSMUA_Achr6G22240_001, GSMUA_Achr7G10340_001, GSMUA_Achr2G18880_001, GSMUA_Achr4G12970_001, GSMUA_Achr5G22820_001, GSMUA_Achr5G02530_001, GSMUA_Achr7G03080_001, GSMUA_Achr4G20312_001, GSMUA_Achr5G14200_001, GSMUA_Achr1G25380_001, GSMUA_Achr10G28300_001, GSMUA_Achr2G04820_001, GSMUA_Achr10G03580_001, GSMUA_Achr5G26050_001, GSMUA_Achr8G10240_001, GSMUA_Achr5G20230_001, GSMUA_Achr6G20820_001, GSMUA_Achr6G32810_001, GSMUA_Achr10G10490_001, GSMUA_AchrUn_randomG15660_001,
GSMUA_Achr4G23150_001, GSMUA_Achr8G12820_001, GSMUA_Achr2G20060_001, GSMUA_Achr5G06070_001, GSMUA_Achr2G22160_001, GSMUA_Achr3G14480_001, GSMUA_Achr10G28850_001, GSMUA_Achr5G03620_001, GSMUA_Achr5G01040_001, GSMUA_Achr4G20880_001, GSMUA_Achr1G16520_001, GSMUA_Achr5G02400_001, GSMUA_Achr6G24770_001, GSMUA_Achr9G05460_001, GSMUA_Achr1G08290_001, GSMUA_Achr1G18950_001, GSMUA_Achr8G28030_001, GSMUA_Achr7G17140_001, GSMUA_Achr4G01800_001, GSMUA_Achr7G08190_001, GSMUA_Achr6G22190_001, GSMUA_Achr10G28870_001, GSMUA_Achr5G28660_001, GSMUA_Achr1G18980_001, GSMUA_Achr11G23280_001,
GSMUA_Achr8G22650_001, GSMUA_Achr10G24100_001, GSMUA_Achr10G18690_001, GSMUA_AchrUn_randomG16820_001, GSMUA_Achr2G19770_001, GSMUA_Achr6G04500_001, GSMUA_Achr11G19650_001, GSMUA_Achr7G06780_001, GSMUA_Achr7G21870_001, GSMUA_Achr4G25390_001, GSMUA_Achr4G30140_001, GSMUA_Achr3G23880_001, GSMUA_AchrUn_randomG27040_001, GSMUA_Achr1G03820_001, GSMUA_Achr6G19560_001, GSMUA_Achr11G18150_001, GSMUA_Achr6G35160_001, GSMUA_Achr8G24520_001, GSMUA_Achr8G14750_001, GSMUA_Achr7G06120_001, GSMUA_Achr11G25590_001, GSMUA_AchrUn_randomG27570_001, GSMUA_Achr3G08250_001, GSMUA_Achr10G10410_001, GSMUA_Achr1G23570_001,
GSMUA_Achr2G02320_001, GSMUA_Achr7G24690_001, GSMUA_Achr6G15220_001, GSMUA_Achr3G27890_001, GSMUA_Achr3G18060_001, GSMUA_Achr3G22570_001, GSMUA_Achr9G25950_001, GSMUA_Achr6G11250_001, GSMUA_AchrUn_randomG07410_001, GSMUA_Achr5G21540_001, GSMUA_Achr3G30030_001, GSMUA_Achr4G12510_001, GSMUA_Achr3G16370_001, GSMUA_Achr3G15490_001, GSMUA_Achr5G24520_001, GSMUA_Achr2G15590_001, GSMUA_Achr5G07060_001, GSMUA_Achr8G20252_001, GSMUA_Achr3G29550_001, GSMUA_Achr4G32230_001, GSMUA_Achr8G12120_001, GSMUA_Achr5G13220_001, GSMUA_Achr8G13460_001, GSMUA_Achr3G18800_001, GSMUA_Achr8G01010_001,
GSMUA_AchrUn_randomG02390_001, GSMUA_Achr2G10280_001, GSMUA_Achr8G20800_001, GSMUA_Achr5G17100_001, GSMUA_Achr8G13220_001, GSMUA_AchrUn_randomG13800_001, GSMUA_Achr1G26020_001, GSMUA_Achr6G31710_001, GSMUA_Achr11G23070_001, GSMUA_Achr5G01230_001, GSMUA_Achr6G08000_001, GSMUA_Achr7G06870_001, GSMUA_Achr2G16740_001, GSMUA_Achr6G15710_001, GSMUA_Achr9G11010_001, GSMUA_Achr4G33610_001, GSMUA_Achr6G07250_001, GSMUA_AchrUn_randomG18940_001, GSMUA_Achr8G23740_001, GSMUA_Achr2G06860_001, GSMUA_AchrUn_randomG06400_001, GSMUA_Achr3G02540_001, GSMUA_Achr3G27760_001, GSMUA_Achr11G14880_001, GSMUA_Achr8G31570_001,
GSMUA_Achr6G23650_001, GSMUA_AchrUn_randomG12100_001, GSMUA_Achr6G04450_001, GSMUA_Achr8G21450_001, GSMUA_Achr9G26950_001, GSMUA_Achr4G11410_001, GSMUA_Achr1G19940_001, GSMUA_Achr3G07840_001, GSMUA_Achr5G09240_001, GSMUA_Achr4G18440_001, GSMUA_Achr8G22740_001, GSMUA_Achr6G30150_001, GSMUA_Achr9G24100_001, GSMUA_Achr8G34470_001, GSMUA_Achr8G34330_001, GSMUA_Achr6G05660_001, GSMUA_Achr5G26790_001, GSMUA_Achr4G14642_001, GSMUA_Achr10G10710_001, GSMUA_Achr8G06470_001, GSMUA_Achr10G27920_001, GSMUA_Achr5G22260_001, GSMUA_Achr5G27360_001, GSMUA_Achr9G06340_001, GSMUA_Achr9G11150_001,
GSMUA_Achr9G21290_001, GSMUA_Achr6G34170_001, GSMUA_Achr6G20590_001, GSMUA_Achr4G22850_001, GSMUA_Achr4G11330_001, GSMUA_Achr11G06240_001, GSMUA_Achr4G12670_001, GSMUA_Achr4G02660_001, GSMUA_Achr4G17630_001, GSMUA_Achr4G07090_001, GSMUA_Achr2G16990_001, GSMUA_Achr5G26940_001, GSMUA_Achr5G06630_001, GSMUA_Achr4G06350_001, GSMUA_Achr7G24040_001, GSMUA_Achr6G24620_001, GSMUA_Achr8G33120_001, GSMUA_Achr1G14650_001, GSMUA_Achr7G13380_001, GSMUA_Achr7G18320_001, GSMUA_Achr3G18680_001, GSMUA_Achr10G17720_001, GSMUA_AchrUn_randomG28780_001, GSMUA_Achr10G20610_001, GSMUA_Achr10G19480_001,
GSMUA_Achr4G01260_001, GSMUA_Achr5G00950_001, GSMUA_AchrUn_randomG22180_001, GSMUA_Achr8G34500_001, GSMUA_Achr10G08330_001, GSMUA_Achr8G21250_001, GSMUA_Achr3G00492_001, GSMUA_Achr6G16910_001, GSMUA_Achr1G05240_001, GSMUA_Achr4G15920_001, GSMUA_AchrUn_randomG26130_001, GSMUA_Achr5G04060_001, GSMUA_Achr8G19800_001, GSMUA_Achr10G04980_001, GSMUA_Achr5G05170_001, GSMUA_Achr6G01710_001, GSMUA_AchrUn_randomG04200_001, GSMUA_Achr9G27540_001, GSMUA_Achr3G25580_001, GSMUA_Achr6G15580_001, GSMUA_Achr6G00840_001, GSMUA_Achr2G01360_001, GSMUA_Achr4G16460_001, GSMUA_Achr10G22740_001, GSMUA_Achr1G03630_001,
GSMUA_Achr4G18700_001, GSMUA_Achr11G15230_001, GSMUA_Achr7G04250_001, GSMUA_Achr1G16930_001, GSMUA_Achr10G14340_001, GSMUA_Achr7G26260_001, GSMUA_Achr6G36430_001, GSMUA_Achr6G30450_001, GSMUA_Achr1G08850_001, GSMUA_Achr9G13860_001, GSMUA_Achr5G00060_001, GSMUA_Achr5G27800_001, GSMUA_Achr4G09300_001, GSMUA_Achr4G17720_001, GSMUA_Achr9G23610_001, GSMUA_Achr8G19830_001, GSMUA_Achr11G16840_001, GSMUA_Achr8G26490_001, GSMUA_AchrUn_randomG06290_001, GSMUA_Achr3G04800_001, GSMUA_Achr3G02140_001, GSMUA_Achr1G04160_001, GSMUA_Achr7G11250_001, GSMUA_Achr6G08680_001, GSMUA_Achr4G19740_001,
GSMUA_Achr4G15540_001, GSMUA_Achr1G26330_001, GSMUA_Achr5G27510_001, GSMUA_Achr9G02790_001, GSMUA_Achr7G00790_001, GSMUA_Achr4G15180_001, GSMUA_Achr7G08040_001, GSMUA_Achr11G09410_001, GSMUA_Achr1G10570_001, GSMUA_Achr2G16240_001, GSMUA_Achr4G19800_001, GSMUA_Achr5G03490_001, GSMUA_Achr5G29470_001, GSMUA_Achr11G02030_001, GSMUA_Achr4G08392_001, GSMUA_Achr5G08050_001, GSMUA_Achr3G13840_001, GSMUA_AchrUn_randomG23300_001, GSMUA_Achr9G20100_001, GSMUA_Achr4G06150_001, GSMUA_Achr2G04140_001, GSMUA_Achr11G12360_001, GSMUA_Achr11G15880_001, GSMUA_Achr5G20040_001, GSMUA_Achr10G27440_001,
GSMUA_AchrUn_randomG11560_001, GSMUA_Achr8G13170_001, GSMUA_Achr2G15270_001, GSMUA_Achr5G14660_001, GSMUA_Achr11G19620_001, GSMUA_Achr7G08510_001, GSMUA_Achr9G08230_001, GSMUA_Achr6G26340_001, GSMUA_Achr7G05150_001, GSMUA_Achr7G24890_001, GSMUA_Achr3G08340_001, GSMUA_Achr1G28230_001, GSMUA_Achr4G06430_001, GSMUA_Achr11G16860_001, GSMUA_Achr9G11430_001, GSMUA_Achr2G02610_001, GSMUA_Achr1G24660_001, GSMUA_Achr2G21000_001, GSMUA_Achr8G19490_001, GSMUA_Achr9G26530_001, GSMUA_Achr1G06410_001, GSMUA_Achr10G11420_001, GSMUA_Achr8G04610_001, GSMUA_Achr4G22840_001, GSMUA_Achr8G19510_001,
GSMUA_Achr3G05720_001, GSMUA_Achr6G06870_001, GSMUA_Achr5G23790_001, GSMUA_AchrUn_randomG26670_001, GSMUA_Achr10G30360_001, GSMUA_Achr7G26510_001, GSMUA_Achr4G09490_001, GSMUA_Achr9G01430_001, GSMUA_Achr11G16040_001, GSMUA_Achr10G01990_001, GSMUA_Achr9G16720_001, GSMUA_Achr4G18210_001, GSMUA_Achr8G22150_001, GSMUA_Achr5G07910_001, GSMUA_Achr11G00120_001, GSMUA_Achr6G33720_001, GSMUA_Achr7G01310_001, GSMUA_Achr3G31110_001, GSMUA_Achr1G20490_001, GSMUA_Achr3G29050_001, GSMUA_Achr3G06100_001, GSMUA_Achr9G28780_001, GSMUA_Achr9G27330_001, GSMUA_Achr9G20380_001, GSMUA_Achr10G20600_001,
GSMUA_Achr9G28300_001, GSMUA_Achr3G30570_001, GSMUA_Achr5G15660_001, GSMUA_AchrUn_randomG08150_001, GSMUA_Achr1G04070_001, GSMUA_Achr1G06060_001, GSMUA_Achr8G31260_001, GSMUA_Achr6G06950_001, GSMUA_Achr1G16650_001, GSMUA_Achr1G15330_001, GSMUA_Achr1G08040_001, GSMUA_Achr6G36620_001, GSMUA_Achr6G00150_001, GSMUA_Achr8G00830_001, GSMUA_AchrUn_randomG09050_001, GSMUA_Achr6G12370_001, GSMUA_Achr1G03490_001, GSMUA_Achr10G01730_001, GSMUA_Achr8G22610_001, GSMUA_Achr4G05140_001, GSMUA_Achr8G01500_001, GSMUA_Achr4G32090_001, GSMUA_Achr5G13190_001, GSMUA_Achr7G04080_001, GSMUA_Achr5G22830_001,
GSMUA_Achr5G04550_001, GSMUA_Achr8G25790_001, GSMUA_Achr8G06260_001, GSMUA_Achr5G18110_001, GSMUA_Achr11G05030_001, GSMUA_Achr10G29520_001, GSMUA_Achr9G21200_001, GSMUA_Achr11G02840_001, GSMUA_Achr9G18500_001, GSMUA_AchrUn_randomG16700_001, GSMUA_Achr4G25400_001, GSMUA_Achr5G12960_001, GSMUA_Achr7G23230_001, GSMUA_Achr11G24420_001, GSMUA_Achr6G19200_001, GSMUA_Achr8G31120_001, GSMUA_Achr8G19570_001, GSMUA_Achr5G13930_001, GSMUA_Achr2G20900_001, GSMUA_Achr11G01360_001, GSMUA_Achr10G20840_001, GSMUA_AchrUn_randomG26710_001, GSMUA_Achr5G25070_001, GSMUA_Achr5G03750_001, GSMUA_Achr9G22210_001,
GSMUA_Achr8G29380_001, GSMUA_Achr9G28410_001, GSMUA_Achr10G30380_001, GSMUA_Achr1G25160_001, GSMUA_Achr7G27660_001, GSMUA_Achr9G22220_001, GSMUA_Achr1G21942_001, GSMUA_Achr7G19410_001, GSMUA_Achr2G00900_001, GSMUA_Achr10G09110_001, GSMUA_Achr2G14170_001, GSMUA_Achr11G24190_001, GSMUA_Achr4G20230_001, GSMUA_Achr2G20520_001, GSMUA_Achr7G18370_001, GSMUA_Achr4G33400_001, GSMUA_Achr9G19620_001, GSMUA_Achr8G09280_001, GSMUA_Achr3G01190_001, GSMUA_Achr8G20100_001, GSMUA_Achr2G16220_001, GSMUA_Achr4G21480_001, GSMUA_Achr11G11280_001, GSMUA_Achr7G04640_001, GSMUA_Achr7G13330_001,
GSMUA_Achr3G25790_001, GSMUA_AchrUn_randomG17200_001, GSMUA_Achr1G13480_001, GSMUA_Achr10G13310_001, GSMUA_Achr4G04850_001, GSMUA_Achr5G01600_001, GSMUA_Achr9G19000_001, GSMUA_Achr4G08260_001, GSMUA_Achr11G07100_001, GSMUA_Achr8G01030_001, GSMUA_Achr7G22820_001, GSMUA_Achr7G04620_001, GSMUA_Achr6G36960_001, GSMUA_Achr1G17520_001, GSMUA_Achr5G14500_001, GSMUA_Achr10G28000_001, GSMUA_Achr11G13390_001, GSMUA_Achr6G30900_001, GSMUA_Achr7G09540_001, GSMUA_Achr9G07910_001, GSMUA_AchrUn_randomG02950_001, GSMUA_Achr11G14710_001, GSMUA_Achr11G01860_001, GSMUA_AchrUn_randomG04240_001, GSMUA_Achr2G10070_001,
GSMUA_Achr8G16180_001, GSMUA_Achr1G28260_001, GSMUA_Achr11G22700_001, GSMUA_Achr4G26490_001, GSMUA_Achr10G29552_001, GSMUA_Achr3G10440_001, GSMUA_AchrUn_randomG06490_001, GSMUA_Achr9G17470_001, GSMUA_Achr9G22500_001, GSMUA_Achr5G13410_001, GSMUA_Achr4G06340_001, GSMUA_Achr4G26550_001, GSMUA_Achr10G04000_001, GSMUA_Achr9G27580_001, GSMUA_AchrUn_randomG15900_001, GSMUA_Achr2G13650_001, GSMUA_Achr7G04140_001, GSMUA_AchrUn_randomG07360_001, GSMUA_Achr11G06100_001, GSMUA_Achr9G14510_001, GSMUA_Achr9G25120_001, GSMUA_Achr6G24940_001, GSMUA_Achr6G08670_001, GSMUA_Achr9G08870_001, GSMUA_Achr2G11110_001,
GSMUA_Achr9G09590_001, GSMUA_Achr4G24730_001, GSMUA_Achr3G09070_001, GSMUA_Achr10G03360_001, GSMUA_Achr9G20600_001, GSMUA_Achr5G13540_001, GSMUA_Achr10G20790_001, GSMUA_Achr1G23430_001, GSMUA_AchrUn_randomG11050_001, GSMUA_Achr6G16714_001, GSMUA_AchrUn_randomG16430_001, GSMUA_Achr6G06170_001, GSMUA_Achr8G22080_001, GSMUA_AchrUn_randomG13520_001, GSMUA_Achr3G07470_001, GSMUA_Achr11G19320_001, GSMUA_Achr2G01970_001, GSMUA_Achr9G03830_001, GSMUA_Achr10G24110_001, GSMUA_Achr1G06480_001, GSMUA_Achr7G24640_001, GSMUA_Achr5G15470_001, GSMUA_Achr8G19910_001, GSMUA_Achr3G22150_001, GSMUA_Achr3G14880_001,
GSMUA_Achr8G07120_001, GSMUA_Achr6G26130_001, GSMUA_Achr6G27130_001, GSMUA_Achr6G02970_001, GSMUA_Achr3G14600_001, GSMUA_Achr5G07710_001, GSMUA_Achr9G01390_001, GSMUA_Achr9G14450_001, GSMUA_Achr11G02390_001, GSMUA_Achr7G09780_001, GSMUA_Achr5G28260_001, GSMUA_Achr4G24750_001, GSMUA_Achr5G24202_001, GSMUA_Achr7G09430_001, GSMUA_Achr4G23052_001, GSMUA_Achr10G26440_001, GSMUA_Achr10G21490_001, GSMUA_Achr7G08012_001, GSMUA_Achr2G06150_001, GSMUA_Achr5G07370_001, GSMUA_Achr4G19690_001, GSMUA_Achr6G04170_001, GSMUA_Achr3G24300_001, GSMUA_Achr2G14970_001, GSMUA_Achr8G04780_001,
GSMUA_Achr1G26800_001, GSMUA_Achr8G27260_001, GSMUA_Achr1G01930_001, GSMUA_Achr8G00230_001, GSMUA_Achr5G09070_001, GSMUA_Achr6G01490_001, GSMUA_Achr9G20950_001, GSMUA_Achr8G30340_001, GSMUA_Achr2G16490_001, GSMUA_Achr7G15520_001, GSMUA_Achr7G08730_001, GSMUA_Achr4G15020_001, GSMUA_AchrUn_randomG19730_001, GSMUA_Achr3G13500_001, GSMUA_Achr8G14640_001, GSMUA_Achr8G24360_001, GSMUA_Achr4G26670_001, GSMUA_Achr7G15830_001, GSMUA_Achr10G08640_001, GSMUA_Achr9G15750_001, GSMUA_Achr9G20520_001, GSMUA_Achr2G20770_001, GSMUA_Achr11G17770_001, GSMUA_Achr7G10700_001, GSMUA_AchrUn_randomG26730_001,
GSMUA_Achr6G02260_001, GSMUA_Achr8G08170_001, GSMUA_Achr3G05000_001, GSMUA_AchrUn_randomG09030_001, GSMUA_Achr6G15560_001, GSMUA_AchrUn_randomG13580_001, GSMUA_Achr9G05680_001, GSMUA_Achr4G11190_001, GSMUA_Achr4G05810_001, GSMUA_Achr3G16070_001, GSMUA_Achr10G19220_001, GSMUA_Achr4G12170_001, GSMUA_Achr2G20350_001, GSMUA_Achr6G01670_001, GSMUA_Achr1G28330_001, GSMUA_Achr5G03890_001, GSMUA_Achr5G19030_001, GSMUA_Achr7G04532_001, GSMUA_Achr9G20730_001, GSMUA_Achr5G07490_001, GSMUA_Achr5G14010_001, GSMUA_Achr11G14940_001, GSMUA_Achr7G17790_001, GSMUA_Achr5G01180_001, GSMUA_AchrUn_randomG16650_001,
GSMUA_Achr7G23730_001, GSMUA_Achr6G12550_001, GSMUA_AchrUn_randomG06390_001, GSMUA_Achr5G05380_001, GSMUA_Achr10G12820_001, GSMUA_Achr6G06780_001, GSMUA_Achr4G26990_001, GSMUA_AchrUn_randomG08960_001, GSMUA_Achr4G21470_001, GSMUA_Achr10G15490_001, GSMUA_Achr11G03680_001, GSMUA_Achr6G12410_001, GSMUA_Achr5G20700_001, GSMUA_Achr4G05120_001, GSMUA_Achr7G24810_001, GSMUA_Achr4G18390_001, GSMUA_Achr8G20620_001, GSMUA_Achr7G26910_001, GSMUA_Achr2G18050_001, GSMUA_Achr8G12580_001, GSMUA_Achr7G15150_001, GSMUA_Achr9G11590_001, GSMUA_Achr8G27420_001, GSMUA_AchrUn_randomG22730_001, GSMUA_Achr1G05810_001,
GSMUA_Achr4G07910_001, GSMUA_Achr6G16940_001, GSMUA_Achr2G09860_001, GSMUA_Achr2G09970_001, GSMUA_Achr4G33380_001, GSMUA_Achr6G17530_001, GSMUA_Achr5G00710_001, GSMUA_AchrUn_randomG10740_001, GSMUA_Achr4G33390_001, GSMUA_Achr5G07280_001, GSMUA_Achr6G23140_001, GSMUA_Achr11G22910_001, GSMUA_Achr10G17090_001, GSMUA_Achr6G15150_001, GSMUA_Achr3G01140_001, GSMUA_Achr4G28230_001, GSMUA_Achr6G13920_001, GSMUA_Achr10G20630_001, GSMUA_Achr2G03680_001
